Lipid metabolism > glycerolipid biosynthesis > phosphatidylethanolamine > mitochondrial phosphatidylserine decarboxylation pathway > phosphatidylserine-transfer-dependent route
Setaria italica, MapMan bin assignment (PLAZA 5.0)

Identifier: 5.2.4.3.1
Parent bin: Lipid metabolism > glycerolipid biosynthesis > phosphatidylethanolamine > mitochondrial phosphatidylserine decarboxylation pathway
Child terms with annotated genes: Lipid metabolism > glycerolipid biosynthesis > phosphatidylethanolamine > mitochondrial phosphatidylserine decarboxylation pathway > phosphatidylserine-transfer-dependent route > UPS2-Mdm35 phospholipid transfer complex (3)

Lipid metabolism > glycerolipid biosynthesis > phosphatidylethanolamine > mitochondrial phosphatidylserine decarboxylation pathway > phosphatidylserine-transfer-dependent route > UPS2-Mdm35 phospholipid transfer complex (3):
- Seita.1G297400
- Seita.2G185500
- Seita.2G252000
